Organism: Oryza sativa Kitaake
Source: MapMan bin assignment (PLAZA 5.0)

Genes assigned to this bin (1):
- OsKitaake07g178700

MapMan bin: Protein biosynthesis > organelle machinery > mitochondrial ribosome > large ribosomal subunit proteome > component mtRPL28
Identifier: 17.7.1.1.25
Parent bin: Protein biosynthesis > organelle machinery > mitochondrial ribosome > large ribosomal subunit proteome
